MapMan bin: RNA biosynthesis > RNA polymerase II-dependent transcription > transcription co-activation > SAGA complex > SPT recruitment module > component ADA1
Species: Pisum sativum
Database: MapMan bin assignment (PLAZA 5.0)
Identifier: 15.3.4.3.3.2
Parent bin: RNA biosynthesis > RNA polymerase II-dependent transcription > transcription co-activation > SAGA complex > SPT recruitment module

Genes assigned to this bin (4):
- Psat4g083720
- Psat6g033080
- Psat6g033040
- Psat6g215680
